A KEGG organism pathway
Organism: Tuanshanicoccus lijuaniae (Prokaryotes > Bacteria > Bacilli > Tuanshanicoccus)
The steps and any description are KEGG's general ones. This genome's genes are matched to them by orthology.
Only part of this genome's gene assignments is listed here.

Reactions:
* cis-beta-D-Glucosyl-2-hydroxycinnamate => cis-2-Hydroxycinnamate. cis-beta-D-Glucosyl-2-hydroxycinnamate + H2O <=> cis-2-Hydroxycinnamate + D-Glucose (R04998, EC 3.2.1.21). Catalysed by beta-glucosidase: I4Q36_10025.

This pathway is Biosynthesis of various plant secondary metabolites - Tuanshanicoccus lijuaniae.
KEGG pathway tlj00999
Class: Metabolism > Biosynthesis of other secondary metabolites
